Disease: agammaglobulinemia 10
Species: Mus musculus
Database: Rat Genome Database disease ontology annotations
Description: An agammaglobulinemia that is characterized by early-childhood onset of recurrent viral and bacterial infections affecting various organ systems, particularly the sinopulmonary system, and that has material basis in heterozygous mutation in the SPI1 gene on chromosome 11p11.
Identifier: DOID:0081142
Synonyms: agammaglobulinemia 10, autosomal dominant; agammaglobulinemia, autosomal dominant, due to SPI1 defect; AGM10
Parent terms: is a autosomal dominant disease; is a agammaglobulinemia
Evidence codes: ISO sequence orthology

Genes annotated directly (1):
- Spi1 (Spi-1 proto-oncogene): ISO from OMIM; ISO from ClinVar PMID:25741868
